MapMan bin: Carbohydrate metabolism > oxidative pentose phosphate pathway > non-oxidative phase > ribose 5-phosphate isomerase
Species: Lactuca sativa
Database: MapMan bin assignment (PLAZA 5.0)
Identifier: 3.9.2.1
Parent bin: Carbohydrate metabolism > oxidative pentose phosphate pathway > non-oxidative phase

Genes assigned to this bin (3):
- Lsat_1_v5_gn_3_54301
- Lsat_1_v5_gn_8_43001
- Lsat_1_v5_gn_8_34821
